Pathway: RNA polymerase - Achromobacter aegrifaciens
KEGG pathway aaeg03020
Organism: Achromobacter aegrifaciens (Prokaryotes > Bacteria > Betaproteobacteria > Achromobacter)
Projected from a reference pathway through KEGG orthologs, so not all of it need apply to this organism.
Class: Genetic Information Processing > Transcription

Genes
rpoB (RA224_32000): DNA-directed RNA polymerase subunit beta [K03043; EC 2.7.7.6]
rpoC (RA224_31995): DNA-directed RNA polymerase subunit beta' [K03046; EC 2.7.7.6]
rpoA (RA224_31745): DNA-directed RNA polymerase subunit alpha [K03040; EC 2.7.7.6]
rpoZ (RA224_16305): DNA-directed RNA polymerase subunit omega [K03060; EC 2.7.7.6]
